# Taurine and hypotaurine metabolism - Weissella cibaria
KEGG pathway wcb00430
Organism: Weissella cibaria (Prokaryotes > Bacteria > Bacilli > Weissella)
Genes are placed on KEGG's reference pathway by orthology. The organism may not use every step.
Class: Metabolism > Metabolism of other amino acids

Phosphate acetyltransferase-acetate kinase pathway, acetyl-CoA => acetate (module M00579, complete in this genome):
Step 1: Acetyl-CoA <=> Acetyl phosphate. Acetyl-CoA + Orthophosphate <=> CoA + Acetyl phosphate (R00230, EC 2.3.1.8). Catalysed by phosphate acetyltransferase: AO080_10495.
Step 2: Acetyl phosphate <=> Acetate. ATP + Acetate <=> ADP + Acetyl phosphate (R00315, EC 2.7.2.1). Catalysed by acetate kinase: AO080_05815, AO080_08595.

Modules complete in this genome:
- Phosphate acetyltransferase-acetate kinase pathway, acetyl-CoA => acetate (M00579)
